A KEGG organism pathway
Organism: Phyllopteryx taeniolatus (common seadragon) (Eukaryotes > Animals > Fishes > other Teleostei)
Genes are placed on KEGG's reference pathway by orthology. The organism may not use every step.

## Reaction sequence 1
Step 1: Acetyl-CoA + Oxaloacetate <=> Citrate. Citrate + CoA <=> Acetyl-CoA + H2O + Oxaloacetate (R00351, EC 2.3.3.1). Catalysed by citrate synthase: cs (133485768).
Step 2: Citrate <=> Isocitrate. Citrate <=> cis-Aconitate + H2O (R01325, EC 4.2.1.3). Catalysed by aconitate hydratase: 133466185, aco2 (133469350), aco1 (133472471). Then: Isocitrate <=> cis-Aconitate + H2O (R01900, EC 4.2.1.3). Catalysed by aconitate hydratase: 133466185, aco2, aco1. Alternatively: Citrate <=> Isocitrate (R01324, EC 4.2.1.3). Catalysed by aconitate hydratase: 133466185, aco2, aco1.
Step 3: Isocitrate => 2-Oxoglutarate. Isocitrate + NADP+ <=> Oxalosuccinate + NADPH + H+ (R01899, EC 1.1.1.42). Catalysed by isocitrate dehydrogenase: idh2 (133477921), idh1 (133486574). Then: Oxalosuccinate <=> 2-Oxoglutarate + CO2 (R00268, EC 1.1.1.42). Catalysed by isocitrate dehydrogenase: idh2, idh1. Alternatively: Isocitrate + NADP+ <=> 2-Oxoglutarate + CO2 + NADPH + H+ (R00267, EC 1.1.1.42). Catalysed by isocitrate dehydrogenase: idh2, idh1. Alternatively: Isocitrate + NAD+ <=> 2-Oxoglutarate + CO2 + NADH + H+ (R00709, EC 1.1.1.41). Catalysed by isocitrate dehydrogenase (NAD+): 133476179, idh3a (133478418), idh3g (133478700), idh3b (133484221).
Step 4: 2-Oxoglutarate + Enzyme N6-(lipoyl)lysine => [Dihydrolipoyllysine-residue succinyltransferase] S-succinyldihydrolipoyllysine. 2-Oxoglutarate + Thiamin diphosphate <=> 3-Carboxy-1-hydroxypropyl-ThPP + CO2 (R00621, EC 1.2.4.2). Catalysed by 2-oxoglutarate dehydrogenase E1 component: ogdha (133475654), ogdhl (133485921), ogdhb (133490007). Then: 3-Carboxy-1-hydroxypropyl-ThPP + Enzyme N6-(lipoyl)lysine <=> [Dihydrolipoyllysine-residue succinyltransferase] S-succinyldihydrolipoyllysine + Thiamin diphosphate (R03316, EC 1.2.4.2). Catalysed by 2-oxoglutarate dehydrogenase E1 component: ogdha, ogdhl, ogdhb. Alternatively: 2-Oxoglutarate + Enzyme N6-(lipoyl)lysine <=> [Dihydrolipoyllysine-residue succinyltransferase] S-succinyldihydrolipoyllysine + CO2 (R01700, EC 1.2.4.2). Catalysed by 2-oxoglutarate dehydrogenase E1 component: ogdha, ogdhl, ogdhb.
Step 5: [Dihydrolipoyllysine-residue succinyltransferase] S-succinyldihydrolipoyllysine <=> Succinyl-CoA + Enzyme N6-(dihydrolipoyl)lysine. Succinyl-CoA + Enzyme N6-(dihydrolipoyl)lysine <=> CoA + [Dihydrolipoyllysine-residue succinyltransferase] S-succinyldihydrolipoyllysine (R02570, EC 2.3.1.61). Catalysed by 2-oxoglutarate dehydrogenase E2 component (dihydrolipoamide succinyltransferase): dlst (133487661).
Step 6: Enzyme N6-(dihydrolipoyl)lysine <=> Enzyme N6-(lipoyl)lysine. Enzyme N6-(dihydrolipoyl)lysine + NAD+ <=> Enzyme N6-(lipoyl)lysine + NADH + H+ (R07618, EC 1.8.1.4). Catalysed by dihydrolipoyl dehydrogenase: dldh (133477931).
Step 7: Succinyl-CoA <=> Succinate. GTP + Succinate + CoA <=> GDP + Orthophosphate + Succinyl-CoA (R00432, EC 6.2.1.4). Catalysed by succinyl-CoA synthetase alpha subunit: suclg1 (133477482); succinyl-CoA synthetase beta subunit: suclg2 (133483448), sucla2 (133486720). Alternatively: ITP + Succinate + CoA <=> IDP + Orthophosphate + Succinyl-CoA (R00727, EC 6.2.1.4). Catalysed by succinyl-CoA synthetase alpha subunit: suclg1; succinyl-CoA synthetase beta subunit: suclg2, sucla2.
Step 8: Succinate <=> Fumarate. Quinone + Succinate <=> Hydroquinone + Fumarate (R02164, EC 1.3.5.1). Catalysed by succinate dehydrogenase (ubiquinone) flavoprotein subunit: sdha (133479187); succinate dehydrogenase (ubiquinone) iron-sulfur subunit: sdhb (133483068); succinate dehydrogenase (ubiquinone) cytochrome b560 subunit: sdhc (133489314); succinate dehydrogenase (ubiquinone) membrane anchor subunit: sdhdb (133482131).
Step 9: Fumarate <=> (S)-Malate. (S)-Malate <=> Fumarate + H2O (R01082, EC 4.2.1.2). Catalysed by fumarate hydratase, class II: fh (133480716).
Step 10: (S)-Malate <=> Oxaloacetate. (S)-Malate + NAD+ <=> Oxaloacetate + NADH + H+ (R00342, EC 1.1.1.37). Catalysed by malate dehydrogenase: 133476595, 133486234; malate dehydrogenase: mdh2 (133479149).

## Reaction sequence 2
Step 1: Pyruvate + Thiamin diphosphate => 2-(alpha-Hydroxyethyl)thiamine diphosphate. Pyruvate + Thiamin diphosphate <=> 2-(alpha-Hydroxyethyl)thiamine diphosphate + CO2 (R00014, EC 1.2.4.1). Catalysed by pyruvate dehydrogenase E1 component subunit alpha: pdha1a (133466936), 133469923; pyruvate dehydrogenase E1 component subunit beta: pdhb (133483407).
Step 2: 2-(alpha-Hydroxyethyl)thiamine diphosphate + Enzyme N6-(lipoyl)lysine <=> [Dihydrolipoyllysine-residue acetyltransferase] S-acetyldihydrolipoyllysine + Thiamin diphosphate (R03270, EC 1.2.4.1). Catalysed by pyruvate dehydrogenase E1 component subunit alpha: pdha1a, 133469923; pyruvate dehydrogenase E1 component subunit beta: pdhb.
Step 3: [Dihydrolipoyllysine-residue acetyltransferase] S-acetyldihydrolipoyllysine <=> Acetyl-CoA + Enzyme N6-(dihydrolipoyl)lysine. Acetyl-CoA + Enzyme N6-(dihydrolipoyl)lysine <=> CoA + [Dihydrolipoyllysine-residue acetyltransferase] S-acetyldihydrolipoyllysine (R02569, EC 2.3.1.12). Catalysed by pyruvate dehydrogenase E2 component (dihydrolipoyllysine-residue acetyltransferase): dlat (133466807).
* Alternative to steps 1-3: Pyruvate => Acetyl-CoA. Pyruvate + CoA + NAD+ <=> Acetyl-CoA + CO2 + NADH + H+ (R00209, EC 1.2.1.104). Catalysed by pyruvate dehydrogenase E1 component subunit alpha: pdha1a, 133469923; pyruvate dehydrogenase E1 component subunit beta: pdhb; dihydrolipoyl dehydrogenase: dldh; pyruvate dehydrogenase E2 component (dihydrolipoyllysine-residue acetyltransferase): dlat.
Step 4: Enzyme N6-(dihydrolipoyl)lysine <=> Enzyme N6-(lipoyl)lysine. Reaction R07618 (dldh), as in step 6 of reaction sequence 1.

## Further reactions
* Acetyl-CoA + Oxaloacetate <=> Citrate. ATP + Citrate + CoA <=> ADP + Orthophosphate + Acetyl-CoA + Oxaloacetate (R00352, EC 2.3.3.8). Catalysed by ATP citrate (pro-S)-lyase: aclya (133466357), aclyb (133469046).
* Oxaloacetate => Phosphoenolpyruvate. GTP + Oxaloacetate <=> GDP + Phosphoenolpyruvate + CO2 (R00431, EC 4.1.1.32). Catalysed by phosphoenolpyruvate carboxykinase (GTP): pck2 (133470498), pck1 (133483928).
* Oxaloacetate => Phosphoenolpyruvate. ITP + Oxaloacetate <=> IDP + Phosphoenolpyruvate + CO2 (R00726, EC 4.1.1.32). Catalysed by phosphoenolpyruvate carboxykinase (GTP): pck2, pck1.
* Pyruvate => Oxaloacetate. ATP + Pyruvate + HCO3- <=> ADP + Orthophosphate + Oxaloacetate (R00344, EC 6.4.1.1). Catalysed by pyruvate carboxylase: 133472427.

This pathway is Citrate cycle (TCA cycle) - Phyllopteryx taeniolatus (common seadragon).
KEGG pathway ptao00020
Class: Metabolism > Carbohydrate metabolism

## Modules complete in this genome
* Citrate cycle, first carbon oxidation, oxaloacetate => 2-oxoglutarate (M00010)
* Citrate cycle, second carbon oxidation, 2-oxoglutarate => oxaloacetate (M00011)
* Gluconeogenesis, oxaloacetate => fructose-6P (M00003)
* Citrate cycle (TCA cycle, Krebs cycle) (M00009)
* Pyruvate oxidation, pyruvate => acetyl-CoA (M00307)
